A KEGG organism pathway
Organism: Corynebacterium rhinophilum (Prokaryotes > Bacteria > Actinomycetota > Corynebacterium)
Derived from the reference map by orthology, which does not show that the pathway is active here.
Only part of this genome's gene assignments is listed here.

Reaction sequence 1
1. 3-Phospho-D-glycerate <=> 3-Phosphonooxypyruvate. 3-Phospho-D-glycerate + NAD+ <=> 3-Phosphonooxypyruvate + NADH + H+ (R01513, EC 1.1.1.95). Catalysed by D-3-phosphoglycerate dehydrogenase / 2-oxoglutarate reductase: serA (QP973_005650).
2. 3-Phosphonooxypyruvate <=> O-Phospho-L-serine. O-Phospho-L-serine + 2-Oxoglutarate <=> 3-Phosphonooxypyruvate + L-Glutamate (R04173, EC 2.6.1.52). Catalysed by phosphoserine aminotransferase: serC (QP973_003740).
3. O-Phospho-L-serine => L-Serine. O-Phospho-L-serine + H2O <=> L-Serine + Orthophosphate (R00582, EC 3.1.3.3). Catalysed by phosphoserine phosphatase: serB (QP973_009925).

Reaction sequence 2
1. Glycine + Lipoylprotein <=> [Protein]-S8-aminomethyldihydrolipoyllysine + CO2 (R03425, EC 1.4.4.2). Catalysed by glycine cleavage system P protein (glycine dehydrogenase): gcvP (QP973_008545).
2. [Protein]-S8-aminomethyldihydrolipoyllysine + Tetrahydrofolate <=> Dihydrolipoylprotein + 5,10-Methylenetetrahydrofolate + Ammonia (R04125, EC 2.1.2.10). Catalysed by glycine cleavage system T protein (aminomethyltransferase): gcvT (QP973_008550).
3. Dihydrolipoylprotein => Lipoylprotein. Dihydrolipoylprotein + NAD+ <=> Lipoylprotein + NADH + H+ (R03815, EC 1.8.1.4). Catalysed by dihydrolipoyl dehydrogenase: lpdA (QP973_001445).
4. From the substrate of step 2: Glycine + Tetrahydrofolate => Ammonia + 5,10-Methylenetetrahydrofolate. Glycine + Tetrahydrofolate + NAD+ <=> 5,10-Methylenetetrahydrofolate + Ammonia + CO2 + NADH + H+ (R01221, EC 1.4.1.27). Catalysed by glycine cleavage system P protein (glycine dehydrogenase): gcvP; dihydrolipoyl dehydrogenase: lpdA; glycine cleavage system T protein (aminomethyltransferase): gcvT; glycine cleavage system H protein: gcvH (QP973_008555).

Further reactions
L-Homoserine => O-Phospho-L-homoserine. ATP + L-Homoserine <=> ADP + O-Phospho-L-homoserine (R01771, EC 2.7.1.39). Catalysed by homoserine kinase: thrB (QP973_005235).
O-Phospho-L-homoserine => L-Threonine. O-Phospho-L-homoserine + H2O <=> L-Threonine + Orthophosphate (R01466, EC 4.2.3.1). Catalysed by threonine synthase: thrC (QP973_008610).
Glycine <=> L-Serine. 5,10-Methylenetetrahydrofolate + Glycine + H2O <=> Tetrahydrofolate + L-Serine (R00945, EC 2.1.2.1). Catalysed by glycine hydroxymethyltransferase: glyA (QP973_004655).
L-Serine => Pyruvate. L-Serine <=> Pyruvate + Ammonia (R00220, EC 4.3.1.19). Catalysed by threonine dehydratase: ilvA (QP973_008190).
Choline => Betaine aldehyde. Choline + Acceptor <=> Betaine aldehyde + Reduced acceptor (R01025, EC 1.1.99.1). Catalysed by choline dehydrogenase: betA (QP973_000535).
L-Threonine => 2-Oxobutanoate. L-Threonine <=> 2-Oxobutanoate + Ammonia (R00996, EC 4.3.1.19). Catalysed by threonine dehydratase: ilvA.
L-Serine => L-Tryptophan. L-Serine + Indoleglycerol phosphate <=> L-Tryptophan + D-Glyceraldehyde 3-phosphate + H2O (R02722, EC 4.2.1.20). Catalysed by tryptophan synthase alpha chain: trpA (QP973_012105).

The pathway described above: Glycine, serine and threonine metabolism - Corynebacterium rhinophilum
KEGG pathway crhn00260
Class: Metabolism > Amino acid metabolism

Modules complete in this genome
Serine biosynthesis, glycerate-3P => serine (M00020)
Glycine cleavage system (M00621)
